Polypeptide chain elongation in Chinchilla lanigera

Class: Protein biosynthesis. Proteins placed by automatic annotation (unreviewed entries).

Member: protein-synthesizing GTPase (EC 3.6.5.3). Genes: GFM1 (A0A8C2YJM5)
  GTP + H2O = GDP + phosphate + H(+) [RHEA:19669]
